Target: Tiam2
Organism: Rattus norvegicus (translated from human by orthology)
Identifier: D3ZMS5

Regulation collected from pathway and interaction resources:
- Signalling regulators without a cited paper, each activates Tiam2: Cdc42 [Wang]
- A0A0G2JSI8 regulates transcription of Tiam2 [HTRIdb; PMID 20610535]
- E2f4 regulates transcription of Tiam2 [HTRIdb; PMID 17531812]
- Foxp3 regulates transcription of Tiam2 [HTRIdb; PMID 20554955]
- Binding partners, no direction known: Pard3 [HPRD, Wang; PMID 15723051]